Organism: Canis familiaris

Inferred computationally, by protein orthology, from the curated human pathway; names of forms and residue numbers follow that pathway's proteins.

Steps in order:

1. lauroyl-CoA+FAD => 2-trans-Dodecenoyl-CoA+FADH2
Equation: H+ + FAD + LAU-CoA -> FADH2 + 2-trans-Dodecenoyl-CoA
Compartment: mitochondrial matrix
Catalyst: ACADL tetramer, acyl-CoA dehydrogenase activity (EC 1.3.99.3)
Where:
  LAU-CoA = lauroyl-CoA(4-)
  2-trans-Dodecenoyl-CoA = trans-dodec-2-enoyl-CoA(4-)
  ACADL tetramer = complex of 4 ACADL
References, PMID: 13295225, 1540149
Follows, from another pathway: 3-Oxotetradecanoyl-CoA+CoA-SH => Lauroyl-CoA + acetyl-CoA
Next: step 2
Leads on, in another pathway, to: Reducing equivalents from beta-oxidation of fatty acids transfer to ETF

2. 2E)-dodecenoyl-CoA + H2O => (3S)-3-hydroxydodecanoyl-CoA
Equation: 2-trans-Dodecenoyl-CoA + H2O -> (S)-3-hydroxylauroyl-CoA
Compartment: mitochondrial matrix
Catalyst: ECHS1 hexamer, enoyl-CoA hydratase activity (active unit: ECHS1) (EC 4.2.1.17)
Where:
  ECHS1 hexamer = complex of 6 ECHS1
References, PMID: 13295248
Next: step 3

3. (S)-3-Hydroxydodecanoyl-CoA+NAD => 3-Oxododecanoyl-CoA+NADH+H
Equation: (S)-3-hydroxylauroyl-CoA + NAD -> H+ + 3-oxolauroyl-CoA + NADH
Compartment: mitochondrial matrix
Catalyst: HADH dimer, (3S)-3-hydroxyacyl-CoA dehydrogenase (NAD+) activity (EC 1.1.1.35)
Where:
  HADH dimer = complex of 2 HADH
References, PMID: 8687463
Next: step 4
Leads on, in another pathway, to: NADH enters the respiratory chain at Complex I

4. 3-oxododecanoyl-CoA + CoA => decanoyl-CoA + acetyl-CoA
Equation: 3-oxolauroyl-CoA + CoA -> Ac-CoA + DEC-CoA
Compartment: mitochondrial matrix
Catalyst: Trifunctional Protein, acetyl-CoA C-acyltransferase activity (EC 2.3.1.16)
Where:
  CoA = coenzyme A(4-)
  Ac-CoA = acetyl-CoA(4-)
  DEC-CoA = decanoyl-CoA(4-)
  Trifunctional Protein = complex of 2 HADHA, 2 HADHB
References, PMID: 1550553
Leads on, in another pathway, to: Decanoyl-CoA+FAD => trans-Dec-2-enoyl-CoA+FADH2

Genes (5): ACADL, ECHS1, HADH, HADHA, HADHB

Pathway: Beta oxidation of lauroyl-CoA to decanoyl-CoA-CoA
Reactome R-CFA-77310; GO: fatty acid beta-oxidation (GO:0006635)

Parent pathway: mitochondrial fatty acid beta-oxidation of saturated fatty acids